DUMP biosynthesis in Agromyces protaetiae

Class: Pyrimidine metabolism. Proteins placed by automatic annotation (unreviewed entries).

Sub-pathway: dUMP from dCTP
Step 1 of 1: dCTP deaminase (dUMP-forming) (EC 3.5.4.30). Genes: dcd (ET445_04430, A0A4P6F9U7)
  dCTP + 2 H2O = dUMP + NH4(+) + diphosphate [RHEA:19205]

Sub-pathway: dUMP from dCTP (dUTP route)
Step 2 of 2: dUTP diphosphatase (EC 3.6.1.23). Genes: dut (ET445_11495, A0A4P6FDN5)
  dUTP + H2O = dUMP + diphosphate + H(+) [RHEA:10248]
